Nucleotide Metabolism in Sunxiuqinia elliptica CGMCC 1 9156
Subsystem of EMBL GEMs Sunxiuqinia elliptica CGMCC 1 9156, a genome-scale metabolic model of Sunxiuqinia elliptica CGMCC 1 9156. It holds 3 reactions and 3 genes.
The model file names no subsystems; reactions are grouped by the subsystem or pathway that their identifiers have in BiGG, VMH, KEGG or MetaCyc, so a group may be only a fragment of its pathway.

1. Adenylate kinase (Inorganic triphosphate), EC 2.7.4.3
   AMP + Inorganic triphosphate ⇌ ADP + Diphosphate  (cytosol)
   Genes: WP_093918703.1

2. CMP deaminase, EC 3.5.4.12
   CMP + H+ + H2O → Ammonium + UMP  (cytosol)
   Genes: WP_093917999.1

3. CTP synthase  NH3, EC 6.3.4.2
   ATP + Ammonium + UTP → ADP + CTP + 2 H+ + Phosphate  (cytosol)
   Genes: WP_093920673.1

Genes: WP_093918703.1, WP_093917999.1, WP_093920673.1